L-phenylalanine biosynthesis in Caballeronia pedi

Class: Amino-acid biosynthesis. Proteins placed by automatic annotation (unreviewed entries).

Sub-pathway: phenylpyruvate from prephenate
Step 1 of 1: prephenate dehydratase (EC 4.2.1.51); chorismate mutase (EC 5.4.99.5). Genes: AWB80_07289 (A0A158DRF5)
  prephenate + H(+) = 3-phenylpyruvate + CO2 + H2O [RHEA:21648]
  chorismate = prephenate [RHEA:13897]
